MapMan bin: Protein homeostasis > ubiquitin-proteasome system > ubiquitin-fold protein conjugation > Cullin-based ubiquitylation complexes > CUL4-DDB1 E3 ubiquitin ligase complexes > COP10-DET1 module > regulator component DET1
Species: Manihot esculenta
Database: MapMan bin assignment (MapMan store resource 540)
Identifier: 19.2.2.8.3.3.2
Parent bin: Protein homeostasis > ubiquitin-proteasome system > ubiquitin-fold protein conjugation > Cullin-based ubiquitylation complexes > CUL4-DDB1 E3 ubiquitin ligase complexes > COP10-DET1 module

Genes assigned to this bin (1):
- LOC110601444 (light-mediated development protein DET1)
